Pathway: Lysosome - Prionailurus bengalensis (leopard cat)
KEGG pathway pbg04142
Organism: Prionailurus bengalensis (leopard cat) (Eukaryotes > Animals > Mammals > Carnivora)
Projected from a reference pathway through KEGG orthologs, so not all of it need apply to this organism.
Class: Cellular Processes > Transport and catabolism

Genes
PIKFYVE (122481711): 1-phosphatidylinositol 3-phosphate 5-kinase isoform X1 [K00921; EC 2.7.1.150]
LIPA (122492670): lysosomal acid lipase/cholesteryl ester hydrolase isoform X1 [K01052; EC 3.1.1.13]
PPT2 (122478246): lysosomal thioesterase PPT2 [K01074; EC 3.1.2.22]
PPT1 (122482145): palmitoyl-protein thioesterase 1 [K01074; EC 3.1.2.22]
NAGPA (122471702): N-acetylglucosamine-1-phosphodiester alpha-N-acetylglucosaminidase [K01125; EC 3.1.4.45]
GALNS (122494604): N-acetylgalactosamine-6-sulfatase [K01132; EC 3.1.6.4]
ARSA (122473010): arylsulfatase A isoform X1 [K01134; EC 3.1.6.8]
ARSB (122490184): arylsulfatase B [K01135; EC 3.1.6.12]
IDS (122477618): iduronate 2-sulfatase isoform X1 [K01136; EC 3.1.6.13]
GNS (122472936): N-acetylglucosamine-6-sulfatase [K01137; EC 3.1.6.14]
DNASE2B (122480699): deoxyribonuclease-2-beta isoform X1 [K01158; EC 3.1.22.1]
DNASE2 (122486939): deoxyribonuclease-2-alpha [K01158; EC 3.1.22.1]
NEU1 (122478220): sialidase-1 [K01186; EC 3.2.1.18]
GLA (122477649): alpha-galactosidase A [K01189; EC 3.2.1.22]
MANBA (122477992): beta-mannosidase isoform X1 [K01192; EC 3.2.1.25]
GUSB (122471385): beta-glucuronidase isoform X1 [K01195; EC 3.2.1.31]
122486473: hyaluronidase-4-like [K01197; EC 3.2.1.35]
HYAL4 (122486474): hyaluronidase-4 [K01197; EC 3.2.1.35]
HYAL2 (122487251): hyaluronidase-2 isoform X1 [K01197; EC 3.2.1.35]
HYAL3 (122487254): hyaluronidase-3 [K01197; EC 3.2.1.35]
SPAM1 (122488168): hyaluronidase PH-20 [K01197; EC 3.2.1.35]
GBA1 (122476163): lysosomal acid glucosylceramidase isoform X1 [K01201; EC 3.2.1.45]
GALC (122469414): galactocerebrosidase isoform X1 [K01202; EC 3.2.1.46]
NAGA (122472839): alpha-N-acetylgalactosaminidase isoform X1 [K01204; EC 3.2.1.49]
NAGLU (122485607): alpha-N-acetylglucosaminidase [K01205; EC 3.2.1.50]
FUCA1 (122482090): tissue alpha-L-fucosidase [K01206; EC 3.2.1.51]
FUCA2 (122490049): plasma alpha-L-fucosidase isoform X1 [K01206; EC 3.2.1.51]
IDUA (122479151): alpha-L-iduronidase isoform X1 [K01217; EC 3.2.1.76]
CTSC (122483231): dipeptidyl peptidase 1 isoform X1 [K01275; EC 3.4.14.1]
TPP1 (122483500): tripeptidyl-peptidase 1 [K01279; EC 3.4.14.9]
122468964: cathepsin G-like [K01319; EC 3.4.21.20]
CTSB (122474418): cathepsin B isoform X1 [K01363; EC 3.4.22.1]
122474300: procathepsin L-like [K01365; EC 3.4.22.15]
122474348: procathepsin L-like isoform X1 [K01365; EC 3.4.22.15]
122474543: procathepsin L-like [K01365; EC 3.4.22.15]
122474608: LOW QUALITY PROTEIN: procathepsin L-like [K01365; EC 3.4.22.15]
122475308: procathepsin L [K01365; EC 3.4.22.15]
122475424: procathepsin L-like isoform X1 [K01365; EC 3.4.22.15]
122475447: procathepsin L-like [K01365; EC 3.4.22.15]
122475465: procathepsin L isoform X1 [K01365; EC 3.4.22.15]
CTSH (122468169): pro-cathepsin H isoform X1 [K01366; EC 3.4.22.16]
CTSS (122481131): cathepsin S isoform X1 [K01368; EC 3.4.22.27]
LGMN (122469464): legumain [K01369; EC 3.4.22.34]
CTSK (122481133): cathepsin K [K01371; EC 3.4.22.38]
CTSF (122484024): cathepsin F [K01373; EC 3.4.22.41]
CTSO (122475107): cathepsin O [K01374; EC 3.4.22.42]
CTSD (122484136): cathepsin D [K01379; EC 3.4.23.5]
CTSE (122476515): cathepsin E isoform X1 [K01382; EC 3.4.23.34]
AGA (122470395): N(4)-(beta-N-acetylglucosaminyl)-L-asparaginase [K01444; EC 3.5.1.26]
SGSH (122486181): N-sulphoglucosamine sulphohydrolase [K01565; EC 3.10.1.1]
ATP6V1H (122495410): V-type proton ATPase subunit H isoform X1 [K02144]
ATP6V1A (122491453): V-type proton ATPase catalytic subunit A [K02145; EC 7.1.2.2]
ATP6V0D1 (122494381): V-type proton ATPase subunit d 1 [K02146]
ATP6V0D2 (122495557): V-type proton ATPase subunit d 2 [K02146]
ATP6V1B2 (122472669): V-type proton ATPase subunit B, brain isoform [K02147]
ATP6V1B1 (122496979): V-type proton ATPase subunit B, kidney isoform [K02147]
ATP6V1C1 (122495689): V-type proton ATPase subunit C 1 [K02148]
ATP6V1C2 (122497467): V-type proton ATPase subunit C 2 isoform X1 [K02148]
ATP6V1D (122469237): V-type proton ATPase subunit D isoform X1 [K02149]
ATP6V1E1 (122473778): V-type proton ATPase subunit E 1 [K02150]
ATP6V1E2 (122496802): V-type proton ATPase subunit E 2 [K02150]
ATP6V1F (122488240): V-type proton ATPase subunit F [K02151]
ATP6V1G1 (122475421): V-type proton ATPase subunit G 1 [K02152]
ATP6V1G3 (122475962): V-type proton ATPase subunit G 3 [K02152]
ATP6V1G2 (122478278): V-type proton ATPase subunit G 2 isoform X1 [K02152]
ATP6V0E2 (122488498): V-type proton ATPase subunit e 2 [K02153]
ATP6V0E1 (122492202): V-type proton ATPase subunit e 1 [K02153]
ATP6V0A2 (122470138): V-type proton ATPase 116 kDa subunit a2 isoform X1 [K02154]
TCIRG1 (122484074): V-type proton ATPase 116 kDa subunit a3 isoform X1 [K02154]
ATP6V0A1 (122485604): V-type proton ATPase 116 kDa subunit a1 isoform X1 [K02154]
ATP6V0A4 (122488378): V-type proton ATPase 116 kDa subunit a [K02154]
ATP6V0C (122471802): V-type proton ATPase 16 kDa proteolipid subunit [K02155]
ATP6V0B (122480391): LOW QUALITY PROTEIN: V-type proton ATPase 21 kDa proteolipid subunit [K03661]
122482045: LOW QUALITY PROTEIN: V-type proton ATPase 21 kDa proteolipid subunit-like [K03661]
ATP6AP1 (122477931): V-type proton ATPase subunit S1 [K03662]
122467306: LOW QUALITY PROTEIN: ragulator complex protein LAMTOR3-like [K04370]
122473842: LOW QUALITY PROTEIN: ragulator complex protein LAMTOR3-like [K04370]
LAMTOR3 (122478209): ragulator complex protein LAMTOR3 [K04370]
CLTA (122474872): clathrin light chain A isoform X1 [K04644]
CLTB (122493277): clathrin light chain B isoform X1 [K04645]
CLTCL1 (122470466): clathrin heavy chain 2 isoform X1 [K04646]
CLTC (122485299): clathrin heavy chain 1 isoform X1 [K04646]
MCOLN1 (122488645): mucolipin 1 [K04992]
MCOLN2 (122480712): mucolipin 2 [K04993]
MCOLN3 (122480713): mucolipin 3 [K04994]
CLCN7 (122471861): H(+)/Cl(-) exchange transporter 7 isoform X1 [K05016]
TLR3 (122470977): toll-like receptor 3 [K05401]
TLR7 (122477209): toll-like receptor 7 [K05404]
ABCA2 (122475075): ATP-binding cassette, subfamily A (ABC1), member 2 [K05642]
ABCA5 (122485828): ATP-binding cassette, subfamily A (ABC1), member 5 [K05648]
ABCB9 (122470160): ATP-binding cassette, subfamily B (MDR/TAP), member 9 [K05656]
PLA2G15 (122495136): phospholipase A2 group XV isoform X1 [K06129; EC 3.1.1.5]
CD63 (122473720): CD63 antigen isoform X1 [K06497]
CD68 (122484890): macrosialin [K06501]
LAMP2 (122477574): lysosome-associated membrane glycoprotein 2 isoform X1 [K06528]
LAMP1 (122485040): lysosome-associated membrane glycoprotein 1 [K06528]
CD164 (122489848): sialomucin core protein 24 [K06546]
LAMP3 (122491685): lysosome-associated membrane glycoprotein 3 isoform X1 [K06562]
IGF2R (122490152): cation-independent mannose-6-phosphate receptor [K06564]
MTOR (122479919): serine/threonine-protein kinase mTOR isoform X1 [K07203; EC 2.7.11.1]
RPTOR (122486172): regulatory-associated protein of mTOR isoform X1 [K07204]
RAB7A (122487575): ras-related protein Rab-7a [K07897; EC 3.6.5.2]
ARL8A (122476570): ADP-ribosylation factor-like protein 8A isoform X1 [K07955]
ARL8B (122487460): ADP-ribosylation factor-like protein 8B isoform X1 [K07955]
SLC2A6 (122475356): MFS transporter, SP family, solute carrier family 2 (facilitated glucose transporter), member 6 [K08144]
GNPTAB (122472592): N-acetylglucosamine-1-phosphotransferase subunits alpha/beta isoform X1 [K08239; EC 2.7.8.17]
MLST8 (122471815): target of rapamycin complex subunit LST8 isoform X1 [K08266]
BLOC1S4 (122479075): biogenesis of lysosome-related organelles complex 1 subunit 4 [K08366]
STX17 (122475266): syntaxin-17 [K08491]
SNAP29 (122470503): synaptosomal-associated protein 29 [K08509]
VAMP8 (122497115): vesicle-associated membrane protein 8 isoform X1 [K08512]
VAMP7 (122477870): vesicle-associated membrane protein 7 [K08515]
122478731: vesicle-associated membrane protein 714-like isoform X1 [K08515]
NAPSA (122493826): napsin-A [K08565; EC 3.4.23.-]
CTSZ (122467216): cathepsin Z [K08568; EC 3.4.18.1]
CTSW (122484482): cathepsin W isoform X1 [K08569; EC 3.4.22.-]
TFE3 (122477965): transcription factor E3 isoform X1 [K09105]
MITF (122487430): microphthalmia-associated transcription factor isoform X1 [K09455]
GNPTG (122471873): N-acetylglucosamine-1-phosphate transferase, gamma subunit [K10087]
M6PR (122473215): cation-dependent mannose-6-phosphate receptor [K10089]
TLR9 (122487299): toll-like receptor 9 [K10161]
TLR8 (122477207): LOW QUALITY PROTEIN: toll-like receptor 8 [K10170]
HGSNAT (122472808): heparan-alpha-glucosaminide N-acetyltransferase isoform X1 [K10532; EC 2.3.1.78]
TELO2 (122471862): telomere length regulation protein [K11137]
AP2A2 (122484150): AP-2 complex subunit alpha-2 isoform X1 [K11824]
AP2A1 (122493833): AP-2 complex subunit alpha-1 isoform X1 [K11824]
AP2B1 (122485237): AP-2 complex subunit beta isoform X1 [K11825]
AP2M1 (122491670): AP-2 complex subunit mu isoform X1 [K11826]
AP2S1 (122494944): AP-2 complex subunit sigma isoform X1 [K11827]
SLC17A5 (122489697): MFS transporter, ACS family, solute carrier family 17 (sodium-dependent inorganic phosphate cotransporter), member 5 [K12301]
ENTPD4 (122472209): ectonucleoside triphosphate diphosphohydrolase 4 isoform X1 [K12305; EC 3.6.1.6]
MFSD8 (122476256): MFS transporter, DHA1 family, ceroid-lipofuscinosis neuronal protein 7 [K12307]
GLB1 (122492191): beta-galactosidase isoform X1 [K12309; EC 3.2.1.23]
MAN2B1 (122486918): lysosomal alpha-mannosidase isoform X1 [K12311; EC 3.2.1.24]
GAA (122486176): lysosomal alpha-glucosidase isoform X1 [K12316; EC 3.2.1.20]
SLC11A1 (122481764): natural resistance-associated macrophage protein 1 [K12347]
ASAH1 (122471391): acid ceramidase [K12348; EC 3.5.1.23]
SMPD1 (122483493): sphingomyelin phosphodiesterase isoform X1 [K12350; EC 3.1.4.12]
CLN6 (122467624): ceroid-lipofuscinosis neuronal protein 6 [K12359]
CLN8 (122470076): protein CLN8 [K12360]
HEXA (122467575): beta-hexosaminidase subunit alpha isoform X1 [K12373; EC 3.2.1.52]
HEXB (122489840): beta-hexosaminidase subunit beta [K12373; EC 3.2.1.52]
PSAP (122492862): saposin [K12382]
GM2A (122494712): ganglioside GM2 activator [K12383]
SCARB2 (122478771): lysosome membrane protein 2 [K12384]
NPC1 (122470642): Niemann-Pick C1 protein [K12385]
CTNS (122485080): cystinosin [K12386]
LAPTM5 (122480200): lysosomal-associated transmembrane protein [K12387]
LAPTM4B (122495642): lysosomal-associated transmembrane protein [K12387]
LAPTM4A (122497423): lysosomal-associated transmembrane protein [K12387]
SORT1 (122480886): sortilin [K12388]
CLN3 (122471504): battenin [K12389]
CLN5 (122483625): ceroid-lipofuscinosis neuronal protein 5 [K12390]
AP1G2 (122468905): AP-1 complex subunit gamma-like 2 isoform X1 [K12391]
AP1G1 (122494420): AP-1 complex subunit gamma-1 isoform X1 [K12391]
AP1B1 (122470417): AP-1 complex subunit beta-1 isoform X1 [K12392]
AP1M2 (122486867): AP-1 complex subunit mu-2 isoform X1 [K12393]
AP1M1 (122488670): AP-1 complex subunit mu-1 [K12393]
AP1S1 (122471314): AP-1 complex subunit sigma-1A [K12394]
AP1S2 (122477274): AP-1 complex subunit sigma-2 isoform X1 [K12394]
AP1S3 (122481837): AP-1 complex subunit sigma-3 isoform X1 [K12395]
AP3D1 (122486634): AP-3 complex subunit delta-1 isoform X1 [K12396]
AP3B2 (122468206): LOW QUALITY PROTEIN: AP-3 complex subunit beta-2 [K12397]
AP3B1 (122490123): AP-3 complex subunit beta-1 isoform X1 [K12397]
AP3M2 (122473014): AP-3 complex subunit mu-2 [K12398]
AP3M1 (122493472): AP-3 complex subunit mu-1 [K12398]
122467559: AP-3 complex subunit sigma-2 isoform X1 [K12399]
AP3S1 (122471541): AP-3 complex subunit sigma-1 isoform X1 [K12399]
AP4E1 (122468649): AP-4 complex subunit epsilon-1 [K12400]
AP4B1 (122480964): AP-4 complex subunit beta-1 isoform X1 [K12401]
AP4M1 (122471992): AP-4 complex subunit mu-1 isoform X1 [K12402]
AP4S1 (122467739): AP-4 complex subunit sigma-1 isoform X1 [K12403]
122476833: AP-4 complex subunit sigma-1-like [K12403]
GGA2 (122471555): ADP-ribosylation factor-binding protein GGA2 [K12404]
GGA1 (122472721): LOW QUALITY PROTEIN: ADP-ribosylation factor-binding protein GGA1 [K12404]
GGA3 (122485891): ADP-ribosylation factor-binding protein GGA3 isoform X1 [K12404]
CTSA (122467332): lysosomal protective protein isoform X1 [K13289; EC 3.4.16.5]
NPC2 (122469324): Niemann-Pick C2 protein [K13443]
SUMF1 (122487456): formylglycine-generating enzyme [K13444; EC 1.8.3.7]
TPCN2 (122484092): two pore calcium channel protein 2 [K14077]
SLC36A4 (122483215): proton-coupled amino acid transporter 4 isoform X1 [K14209]
SLC36A1 (122494364): proton-coupled amino acid transporter 1 [K14209]
SLC36A2 (122494419): proton-coupled amino acid transporter 2 [K14209]
SLC36A3 (122494538): proton-coupled amino acid transporter 3 isoform X1 [K14209]
ACP5 (122486908): tartrate-resistant acid phosphatase type 5 [K14379; EC 3.1.3.2]
ACP2 (122484440): lysosomal acid phosphatase isoform X1 [K14410; EC 3.1.3.2]
SLC15A4 (122470119): solute carrier family 15 (peptide/histidine transporter), member 3/4 [K14638]
SLC15A3 (122483842): solute carrier family 15 (peptide/histidine transporter), member 3/4 [K14638]
SLC38A9 (122489007): solute carrier family 38 (sodium-coupled neutral amino acid transporter), member 9 [K14995]
SLC29A2 (122484510): solute carrier family 29 (equilibrative nucleoside transporter), member 1/2/3 [K15014]
SLC29A1 (122489568): solute carrier family 29 (equilibrative nucleoside transporter), member 1/2/3 [K15014]
SLC29A3 (122492860): solute carrier family 29 (equilibrative nucleoside transporter), member 1/2/3 [K15014]
TFEB (122489503): transcription factor EB [K15590]
AKT1S1 (122493845): proline-rich AKT1 substrate 1 isoform X1 [K16184]
RRAGA (122474316): Ras-related GTP-binding protein A/B [K16185]
RRAGB (122477981): Ras-related GTP-binding protein A/B [K16185]
RRAGC (122480316): Ras-related GTP-binding protein C/D [K16186]
RRAGD (122489759): Ras-related GTP-binding protein C/D [K16186]
LAMTOR5 (122480911): ragulator complex protein LAMTOR5 [K16344]
BLOC1S2 (122493136): biogenesis of lysosome-related organelles complex 1 subunit 2 [K16750]
TPCN1 (122470251): two pore calcium channel protein 1 [K16896]
VPS26B (122483164): vacuolar protein sorting-associated protein 26B [K18466]
VPS26A (122492832): vacuolar protein sorting-associated protein 26A isoform X1 [K18466]
VPS29 (122470213): vacuolar protein sorting-associated protein 29 isoform X1 [K18467]
122472263: vacuolar protein sorting-associated protein 29-like [K18467]
VPS35 (122495089): vacuolar protein sorting-associated protein 35 isoform X1 [K18468]
AP5B1 (122484472): AP-5 complex subunit beta-1 [K19022]
AP5M1 (122469143): AP-5 complex subunit mu-1 isoform X1 [K19023]
AP5S1 (122496521): AP-5 complex subunit sigma-1 [K19024]
AP5Z1 (122471235): AP-5 complex subunit zeta-1 [K19025]
SPG11 (122468709): spatacsin [K19026]
ZFYVE26 (122467769): zinc finger FYVE domain-containing protein 26 [K19027]
LITAF (122471664): lipopolysaccharide-induced tumor necrosis factor-alpha factor [K19363]
VPS13C (122468561): vacuolar protein sorting-associated protein 13C isoform X1 [K19525]
VPS13A (122474689): vacuolar protein sorting-associated protein 13A isoform X1 [K19525]
SNAPIN (122475666): SNARE-associated protein Snapin isoform X1 [K20002]
OSBPL2 (122467190): oxysterol-binding protein-related protein 2 isoform X1 [K20174]
OSBPL1A (122470646): oxysterol-binding protein-related protein 1 isoform X1 [K20174]
VPS11 (122483049): vacuolar protein sorting-associated protein 11 homolog isoform X1 [K20179]
VPS16 (122496487): vacuolar protein sorting-associated protein 16 homolog isoform X1 [K20180]
VPS18 (122468756): vacuolar protein sorting-associated protein 18 homolog isoform X1 [K20181]
VPS33A (122470175): vacuolar protein sorting-associated protein 33A isoform X1 [K20182]
VPS39 (122467659): vam6/Vps39-like protein [K20183]
VPS41 (122487717): vacuolar protein sorting-associated protein 41 homolog isoform X1 [K20184]
BLOC1S1 (122473721): biogenesis of lysosome-related organelles complex 1 subunit 1 [K20185]
BLOC1S3 (122493894): biogenesis of lysosome-related organelles complex 1 subunit 3 [K20186]
BLOC1S5 (122489253): biogenesis of lysosome-related organelles complex 1 subunit 5 [K20187]
122489350: biogenesis of lysosome-related organelles complex 1 subunit 5-like [K20187]
BLOC1S6 (122468688): biogenesis of lysosome-related organelles complex 1 subunit 6 [K20188]
DTNBP1 (122489216): dysbindin isoform X1 [K20189]
LAMTOR1 (122483393): ragulator complex protein LAMTOR1 [K20397]
LAMTOR2 (122476352): ragulator complex protein LAMTOR2 [K20398]
LAMTOR4 (122472001): ragulator complex protein LAMTOR4 [K20399]
DEPTOR (122495757): DEP domain-containing mTOR-interacting protein [K20402]
TTI1 (122496290): TELO2-interacting protein 1 [K20403]
OSBP (122483813): oxysterol-binding protein 1 [K20456]
OSBPL6 (122481509): oxysterol-binding protein-related protein 6 isoform X1 [K20463]
OSBPL7 (122485441): oxysterol-binding protein-related protein 7 [K20463]
OSBPL3 (122488009): oxysterol-binding protein-related protein 3 isoform X1 [K20463]
OSBPL5 (122484110): oxysterol-binding protein-related protein 5 isoform X1 [K20464]
KXD1 (122487114): kxDL motif-containing protein 1 isoform X1 [K20818]
BORCS5 (122473115): BLOC-1-related complex subunit 5 isoform X1 [K20819]
BORCS6 (122484927): BLOC-1-related complex subunit 6 [K20820]
BORCS7 (122493195): BLOC-1-related complex subunit 7 isoform X1 [K20821]
BORCS8 (122487137): BLOC-1-related complex subunit 8 isoform X1 [K20822]
SLC11A2 (122473395): natural resistance-associated macrophage protein 2 [K21398]
FIG4 (122489857): phosphatidylinositol 3,5-bisphosphate 5-phosphatase [K22913; EC 3.1.3.-]
PLEKHM1 (122485717): pleckstrin homology domain-containing family M member 1 isoform X1 [K23282]
OSTM1 (122489832): osteopetrosis-associated transmembrane protein 1 [K23863]
DMXL2 (122468644): dmX-like protein 2 isoform X1 [K24155]
DMXL1 (122486584): dmX-like protein 1 isoform X1 [K24155]
ROGDI (122471710): protein rogdi [K24628]
WDR7 (122470792): WD repeat-containing protein 7 isoform X1 [K24738]
TMEM175 (122479161): TMEM175 potassium channel family protein [K24915]
NCOA7 (122489955): nuclear receptor coactivator 7 isoform X1 [K25442]
LYSET (122469469): transmembrane protein 251 isoform X1 [K26747]
GPR155 (122481475): lysosomal cholesterol signaling protein [K28455]
